Alpha-ribazole biosynthesis in Amycolatopsis pithecellobii

Class: Nucleoside biosynthesis. Proteins placed by automatic annotation (unreviewed entries).

Sub-pathway: alpha-ribazole from 5,6-dimethylbenzimidazole
Step 1 of 2: nicotinate-nucleotide--dimethylbenzimidazole phosphoribosyltransferase (EC 2.4.2.21). Genes: cobT (GKO32_01795, A0A6N7YLD2), cobT (GKO32_30495, A0A6N7YYW9)
  5,6-dimethylbenzimidazole + nicotinate beta-D-ribonucleotide = alpha-ribazole 5'-phosphate + nicotinate + H(+) [RHEA:11196]
